# Cell cycle organisation > mitosis and meiosis > chromosome segregation > centromere assembly and maintenance > chromosome passenger complex (CPC) > kinase component beta-AURORA

Organism: Zea mays
Source: MapMan bin assignment (PLAZA 5.0)

Genes assigned to this bin (1):
- AUR3_0

Identifier: 13.3.2.2.1.1
Parent bin: Cell cycle organisation > mitosis and meiosis > chromosome segregation > centromere assembly and maintenance > chromosome passenger complex (CPC)
